Glycerophospholipid metabolism in Caulobacter vibrioides OR37

Class: Membrane lipid metabolism. Proteins placed by automatic annotation (unreviewed entries).

Member: glycerol-3-phosphate dehydrogenase [NAD(P)(+)] (EC 1.1.1.94); glycerol-3-phosphate dehydrogenase (NAD(+)) (EC 1.1.1.8). Genes: gpsA (OR37_01658, R0EKB3)
  sn-glycerol 3-phosphate + NAD(+) = dihydroxyacetone phosphate + NADH + H(+) [RHEA:11092]
  sn-glycerol 3-phosphate + NADP(+) = dihydroxyacetone phosphate + NADPH + H(+) [RHEA:11096]
